Gut microbiome atlas model msp_0607: D-Glutamine and D-glutamate metabolism
Organism: unclassified Prevotellaceae (metagenomic species pangenome msp_0607)
3 reactions.
The model file names no subsystems; reactions are grouped by the subsystem or pathway that their identifiers have in BiGG, VMH, KEGG or MetaCyc, so a group may be only a fragment of its pathway.

1. L-Glutamate racemase (rxn00193), EC 5.1.1.3
   L-Glutamate ⇌ D-Glutamate  (cytosol)

2. UDP-N-acetylmuramoyl-L-alanine:D-glutamate ligase(ADP-forming) (rxn02008), EC 6.3.2.9
   ATP + D-Glutamate + UDP-N-acetylmuramoyl-L-alanine → ADP + Phosphate + H+ + UDP-N-acetylmuramoyl-L-alanyl-D-glutamate  (cytosol)

3. UDP-N-acetylmuramate:L-alanine ligase (ADP-forming) (rxn02286), EC 6.3.2.8
   ATP + L-Alanine + UDP-MurNAc → ADP + Phosphate + H+ + UDP-N-acetylmuramoyl-L-alanine  (cytosol)